4 hydroxyphenylacetate catabolism in Vibrio natriegens NBRC 15636 = ATCC 14048 = DSM 759
Subsystem of model_violacein_fad (27410/group-assignment-2021-group_1_vibrio_natriegens_2021), a genome-scale metabolic model of Vibrio natriegens NBRC 15636 = ATCC 14048 = DSM 759. It holds 4 reactions and 2 genes.
The model file names no subsystems; reactions are grouped by the subsystem or pathway that their identifiers have in BiGG, VMH, KEGG or MetaCyc, so a group may be only a fragment of its pathway.

- FADH2 + O2 + 4-Hydroxyphenylacetate -> FAD + H2O + 3-4-Dihydroxyphenylacetate in the cytosol. 4 hydroxyphenylacetate 3 monooxygenase FADH2 (EC 1.14.14.9), encoded by WP_020335114.1.
- O2 + 3-4-Dihydroxyphenylacetate -> H+ + 2-Hydroxy-5-carboxymethylmuconate-Semialdehyde in the cytosol. 3 4 dihydroxyphenylacetate 2 3 dioxygenase (EC 1.13.11.15), no gene assigned.
- H+ + NADH + O2 + 4-Hydroxyphenylacetate -> H2O + NAD+ + 3-4-Dihydroxyphenylacetate in the cytosol. 4 hydroxyphenylacetate 3 monooxygenase nadh (EC 1.14.14.9), encoded by WP_020335114.1.
- H+ + 5-Carboxy-2-oxohept-3-enedioate -> CO2 + 2-Hydroxyhepta-2-4-dienedioate in the cytosol. 5 carboxy 2 oxohept 3 enedioate decarboxylation, encoded by WP_020335309.1.

Genes: WP_020335114.1, WP_020335309.1